# O-Antigen nucleotide sugar biosynthesis - Nitrosospira sp. NRS527
KEGG pathway niz00541
Organism: Nitrosospira sp. NRS527 (Prokaryotes > Bacteria > Betaproteobacteria > Nitrosospira)
The steps and any description are KEGG's general ones. This genome's genes are matched to them by orthology.
Class: Metabolism > Glycan biosynthesis and metabolism

The O-antigen is a repetitive glycan polymer with a repeat unit of two to six sugar residues, and comprises the outermost and immunogenic domain of the lipopolysaccharide (map00540). Most of the sugar residues are derived from nucleotide sugars and the genes for their biosynthesis seem to be well conserved among Gram-negative bacterial species. They include UDP-sugars synthesized from Glc-1P via UDP-Glc or from GlcNAc-1P via UDP-GlcNAc, GDP-sugars synthesized from Fru-6P via GDP-Man, and dTDP-sugars and CDP-sugars synthesized from Glc-1P via dTDP-Glc and CDP-Glc, respectively. CMP-sugars are also synthesized from UDP-GlcNAc. The O-antigen nucleotide sugar biosynthesis genes often form gene clusters with glycosyltransferase genes and other processing genes such as for translocation and polymerization.

dTDP-L-Rha biosynthesis, Glc-1P => dTDP-L-Rha (module M00793, complete in this genome)
(1) D-Glucose 1-phosphate => dTDP-glucose. dTTP + D-Glucose 1-phosphate <=> Diphosphate + dTDP-glucose (R02328, EC 2.7.7.24). Catalysed by glucose-1-phosphate thymidylyltransferase: NNRS527_02829.
(2) dTDP-glucose => dTDP-4-oxo-6-deoxy-D-glucose. dTDP-glucose <=> dTDP-4-oxo-6-deoxy-D-glucose + H2O (R06513, EC 4.2.1.46). Catalysed by dTDP-glucose 4,6-dehydratase: NNRS527_02831.
(3) dTDP-4-oxo-6-deoxy-D-glucose <=> dTDP-4-dehydro-beta-L-rhamnose (R06514, EC 5.1.3.13). Catalysed by dTDP-4-dehydrorhamnose 3,5-epimerase: NNRS527_02828.
(4) dTDP-4-dehydro-beta-L-rhamnose => dTDP-L-rhamnose. dTDP-L-rhamnose + NADP+ <=> dTDP-4-dehydro-beta-L-rhamnose + NADPH + H+ (R02777, EC 1.1.1.133). Catalysed by dTDP-4-dehydrorhamnose reductase: NNRS527_02830.

UDP-GalNAcA biosynthesis, UDP-GlcNAc => UDP-GalNAcA (module M01036, complete in this genome)
(1) UDP-N-acetyl-alpha-D-glucosamine => UDP-N-acetyl-2-amino-2-deoxy-D-glucuronate. UDP-N-acetyl-alpha-D-glucosamine + 2 NAD+ + H2O <=> UDP-N-acetyl-2-amino-2-deoxy-D-glucuronate + 2 NADH + 2 H+ (R00421, EC 1.1.1.136). Catalysed by UDP-N-acetyl-D-glucosamine/UDP-N-acetyl-D-galactosamine dehydrogenase: NNRS527_02826.
(2) UDP-N-acetyl-2-amino-2-deoxy-D-glucuronate <=> UDP-N-acetyl-D-galactosaminuronic acid (R08706, EC 5.1.3.45). Catalysed by UDP-N-acetylglucosamine/UDP-N-acetyl-alpha-D-glucosaminouronate 4-epimerase: NNRS527_02825.
(3) From the substrate of step 1: UDP-N-acetyl-alpha-D-glucosamine <=> UDP-N-acetyl-D-galactosamine (R00418, EC 5.1.3.7). Catalysed by UDP-N-acetylglucosamine/UDP-N-acetyl-alpha-D-glucosaminouronate 4-epimerase: NNRS527_02825.
(4) UDP-N-acetyl-D-galactosamine => UDP-N-acetyl-D-galactosaminuronic acid. UDP-N-acetyl-D-galactosamine + 2 NAD+ + H2O <=> UDP-N-acetyl-D-galactosaminuronic acid + 2 NADH + 2 H+ (R06894, EC 1.1.1.-). Catalysed by UDP-N-acetyl-D-glucosamine/UDP-N-acetyl-D-galactosamine dehydrogenase: NNRS527_02826.

CMP-KDO biosynthesis, ribulose-5P => CMP-KDO (module M00063, partly present)
(1) D-Ribulose 5-phosphate <=> D-Arabinose 5-phosphate. Reaction R01530. No gene is listed for this step.
(2) D-Arabinose 5-phosphate => 3-Deoxy-D-manno-octulosonate 8-phosphate. Reaction R03254. No gene is listed for this step.
(3) 3-Deoxy-D-manno-octulosonate 8-phosphate => 3-Deoxy-D-manno-octulosonate. 3-Deoxy-D-manno-octulosonate 8-phosphate + H2O <=> 3-Deoxy-D-manno-octulosonate + Orthophosphate (R03350, EC 3.1.3.45). Catalysed by 3-deoxy-D-manno-octulosonate 8-phosphate phosphatase (KDO 8-P phosphatase): NNRS527_00055.
(4) 3-Deoxy-D-manno-octulosonate => CMP-3-deoxy-D-manno-octulosonate. CTP + 3-Deoxy-D-manno-octulosonate <=> Diphosphate + CMP-3-deoxy-D-manno-octulosonate (R03351, EC 2.7.7.38). Catalysed by 3-deoxy-manno-octulosonate cytidylyltransferase (CMP-KDO synthetase): NNRS527_00384.

Further reactions
  D-glycero-beta-D-manno-Heptose 1,7-bisphosphate => D-glycero-beta-D-manno-Heptose 1-phosphate. D-glycero-beta-D-manno-Heptose 1,7-bisphosphate + H2O <=> D-glycero-beta-D-manno-Heptose 1-phosphate + Orthophosphate (R05647, EC 3.1.3.82). Catalysed by D-glycero-D-manno-heptose 1,7-bisphosphate phosphatase: NNRS527_00536.
  CDP-4-dehydro-6-deoxy-D-glucose => CDP-4-dehydro-3,6-dideoxy-D-glucose. CDP-4-dehydro-3,6-dideoxy-D-glucose + NAD+ + H2O <=> CDP-4-dehydro-6-deoxy-D-glucose + NADH + H+ (R03391, EC 1.17.1.1). Catalysed by CDP-4-dehydro-6-deoxyglucose reductase, E3: NNRS527_03008.
  CDP-4-dehydro-6-deoxy-D-glucose => CDP-4-dehydro-3,6-dideoxy-D-glucose. CDP-4-dehydro-3,6-dideoxy-D-glucose + NADP+ + H2O <=> CDP-4-dehydro-6-deoxy-D-glucose + NADPH + H+ (R03392, EC 1.17.1.1). Catalysed by CDP-4-dehydro-6-deoxyglucose reductase, E3: NNRS527_03008.
  D-glycero-alpha-D-manno-Heptose 1,7-bisphosphate => D-glycero-alpha-D-manno-Heptose 1-phosphate. D-glycero-alpha-D-manno-Heptose 1,7-bisphosphate + H2O <=> D-glycero-alpha-D-manno-Heptose 1-phosphate + Orthophosphate (R09771, EC 3.1.3.83). Catalysed by D-glycero-D-manno-heptose 1,7-bisphosphate phosphatase: NNRS527_00536.
  dTDP-4-oxo-6-deoxy-D-glucose => dTDP-4-amino-4,6-dideoxy-D-galactose. dTDP-4-amino-4,6-dideoxy-D-galactose + 2-Oxoglutarate <=> dTDP-4-oxo-6-deoxy-D-glucose + L-Glutamate (R04438, EC 2.6.1.59). Catalysed by dTDP-4-amino-4,6-dideoxygalactose transaminase: NNRS527_02804.
  dTDP-4-amino-4,6-dideoxy-D-glucose => dTDP-4-acetamido-4,6-dideoxy-D-glucose. Acetyl-CoA + dTDP-4-amino-4,6-dideoxy-D-glucose <=> CoA + dTDP-4-acetamido-4,6-dideoxy-D-glucose (R10174, EC 2.3.1.209). Catalysed by dTDP-4-amino-4,6-dideoxy-D-glucose acyltransferase: NNRS527_02813.
  UDP-N-acetyl-alpha-D-glucosamine <=> UDP-N-acetyl-D-mannosamine (R00420, EC 5.1.3.14). Catalysed by UDP-N-acetylglucosamine 2-epimerase (non-hydrolysing): NNRS527_02583, NNRS527_02838.
  D-Mannose 1-phosphate <=> GDP-mannose. GTP + D-Mannose 1-phosphate <=> Diphosphate + GDP-mannose (R00885, EC 2.7.7.13). Catalysed by mannose-1-phosphate guanylyltransferase / mannose-6-phosphate isomerase: NNRS527_02835.
  D-Glucose 1-phosphate <=> UDP-glucose. UTP + D-Glucose 1-phosphate <=> Diphosphate + UDP-glucose (R00289, EC 2.7.7.9). Catalysed by UTP--glucose-1-phosphate uridylyltransferase: NNRS527_00654, NNRS527_00687.
  N-Acetyl-alpha-D-glucosamine 1-phosphate => UDP-N-acetyl-alpha-D-glucosamine. UTP + N-Acetyl-alpha-D-glucosamine 1-phosphate <=> Diphosphate + UDP-N-acetyl-alpha-D-glucosamine (R00416, EC 2.7.7.23). Catalysed by bifunctional UDP-N-acetylglucosamine pyrophosphorylase / glucosamine-1-phosphate N-acetyltransferase: NNRS527_02775.

Compounds on the reference map, across all species
UDP-glucose; UDP-N-acetyl-alpha-D-glucosamine; UDP-alpha-D-galactose; D-Fructose 6-phosphate; GDP-mannose; D-Glucose 1-phosphate; CMP-N-acetylneuraminate; UDP-glucuronate; UDP-N-acetyl-D-galactosamine; N-Acetylneuraminate; D-Mannose 6-phosphate; GDP-L-fucose; CDP-glucose; UDP-D-galacturonate; D-Mannose 1-phosphate; N-Acetyl-D-mannosamine; dTDP-4-dehydro-beta-L-rhamnose; dTDP-glucose; UDP-N-acetyl-D-mannosamine; CDP-4-dehydro-6-deoxy-D-glucose; GDP-4-dehydro-6-deoxy-D-mannose; CDP-abequose; UDP-L-iduronate; GDP-6-deoxy-D-talose; GDP-6-deoxy-D-mannose; dTDP-6-deoxy-beta-L-talose; dTDP-L-rhamnose; CDP-3,6-dideoxy-D-glucose; CDP-3,6-dideoxy-D-mannose; UDP-alpha-D-galactofuranose; dTDP-4-amino-4,6-dideoxy-D-glucose; CDP-4-dehydro-3,6-dideoxy-D-glucose; dTDP-4-amino-4,6-dideoxy-D-galactose; N-Acetyl-alpha-D-glucosamine 1-phosphate; UDP-N-acetyl-2-amino-2-deoxy-D-glucuronate; UDP-2-acetamido-4-dehydro-2,6-dideoxyglucose; UDP-2-acetamido-4-amino-2,4,6-trideoxy-alpha-D-glucose; dTDP-4-acetamido-4,6-dideoxy-D-glucose; UDP-N-acetyl-D-mannosaminouronate; dTDP-D-fucose; dTDP-4-oxo-6-deoxy-D-glucose; dTDP-3-oxo-6-deoxy-D-glucose; dTDP-3-amino-3,6-dideoxy-D-glucose; UDP-N-acetyl-D-galactosaminuronic acid; CDP-4-dehydro-3,6-dideoxy-D-glucose epimer; CDP-ascarylose; UDP-2,3-diacetamido-2,3-dideoxy-alpha-D-glucuronate; UDP-2,3-diacetamido-2,3-dideoxy-alpha-D-mannuronate; UDP-2-acetamido-2,6-dideoxy-beta-L-arabino-hexos-4-ulose; dTDP-3-amino-3,6-dideoxy-alpha-D-galactopyranose; dTDP-3-dehydro-6-deoxy-alpha-D-galactopyranose; UDP-4-amino-4,6-dideoxy-N-acetyl-beta-L-altrosamine; UDP-2,4-bis(acetamido)-2,4,6-trideoxy-beta-L-altropyranose; 2,4-Bis(acetamido)-2,4,6-trideoxy-beta-L-altropyranose; Pseudaminic acid; CMP-pseudaminic acid; dTDP-3-acetamido-3,6-dideoxy-alpha-D-galactopyranose; UDP-2-acetamido-3-amino-2,3-dideoxy-alpha-D-glucuronate; UDP-2-acetamido-2-deoxy-alpha-D-ribo-hex-3-uluronate; dTDP-4-acetamido-4,6-dideoxy-alpha-D-galactose; GDP-4-dehydro-3,6-dideoxy-alpha-D-mannose; GDP-beta-L-colitose; GDP-4-amino-4,6-dideoxy-alpha-D-mannose; GDP-4-acetamido-4,6-dideoxy-alpha-D-mannose; dTDP-alpha-D-fucofuranose; UDP-2-acetamido-2,6-dideoxy-beta-L-talose; UDP-2-acetamido-2,6-dideoxy-beta-L-lyxo-4-hexulose; UDP-N-acetyl-beta-L-fucosamine; UDP-2-acetamido-2-deoxy-alpha-D-galacturonamide; UDP-2,3-dideoxy-2-acetamido-3-acetamidino-alpha-D-mannuronic acid; UDP-2-acetamido-4-(D-alanylamino)-2,4,6-trideoxy-alpha-D-glucopyranose; UDP-2-acetamido-4-(D-alanylamino)-2,4,6-trideoxy-alpha-D-mannopyranose; 2-Acetamido-4-(D-alanylamino)-2,4,6-trideoxy-D-mannopyranose; 5-N-Acetyl-7-N-(D-alanyl)-legionaminic acid; CMP-5-N-acetyl-7-N-(D-alanyl)-legionaminic acid; UDP-2,4-diacetamido-2,4,6-trideoxy-beta-L-idose; UDP-2,4-diacetamido-2,4,6-trideoxy-beta-L-gulose; 2,4-Diacetamido-2,4,6-trideoxy-beta-L-gulose; 5,7-Diacetamido-3,5,7,9-tetradeoxy-L-glycero-D-galacto-non-2-ulosonic acid; CMP-5,7-diacetamido-3,5,7,9-tetradeoxy-L-glycero-D-galacto-non-2-ulosonic acid; dTDP-3-acetamido-3,6-dideoxy-alpha-D-glucose; UDP-2-acetamido-2,6-dideoxy-beta-L-mannose; UDP-2-acetamido-2,6-dideoxy-beta-L-glucose; UDP-2-acetamido-2,6-dideoxy-alpha-D-galactose; UDP-2-acetamido-2,6-dideoxy-alpha-D-glucose; UDP-2,6-dideoxy-2-acetamidino-beta-L-galactose; UDP-4-amino-4,6-dideoxy-N-acetyl-beta-L-idosamine; GDP-N-formyl-alpha-D-perosamine; UDP-2-acetamido-4-amino-2,4,6-trideoxy-D-galactose; UDP-2-acetamido-2-deoxy-L-altruronic acid

Modules complete in this genome
  dTDP-L-Rha biosynthesis, Glc-1P => dTDP-L-Rha (M00793)
  UDP-GalNAcA biosynthesis, UDP-GlcNAc => UDP-GalNAcA (M01036)

Related pathways
  Amino sugar and nucleotide sugar metabolism
